Pathway: Folate biosynthesis - Pseudomonas juntendi
KEGG pathway pju00790
Organism: Pseudomonas juntendi (Prokaryotes > Bacteria > other Gammaproteobacteria > Pseudomonas)
The steps and any description are KEGG's general ones. This genome's genes are matched to them by orthology.
Class: Metabolism > Metabolism of cofactors and vitamins

[PreQ1 biosynthesis, GTP => 7-Aminomethyl-7-deazaguanine (module M00988, complete in this genome)]
1. GTP => Formamidopyrimidine nucleoside triphosphate. GTP + H2O <=> Formamidopyrimidine nucleoside triphosphate (R00428, EC 3.5.4.16). Catalysed by GTP cyclohydrolase IA: folE (L1P09_06390), folE (L1P09_12370); GTP cyclohydrolase IB: folE2 (L1P09_25065).
2. Formamidopyrimidine nucleoside triphosphate => 2,5-Diaminopyrimidine nucleoside triphosphate. Formamidopyrimidine nucleoside triphosphate + H2O <=> 2,5-Diaminopyrimidine nucleoside triphosphate + Formate (R05046, EC 3.5.4.16). Catalysed by GTP cyclohydrolase IA: folE; GTP cyclohydrolase IB: folE2.
3. 2,5-Diaminopyrimidine nucleoside triphosphate <=> 2,5-Diamino-6-(5'-triphosphoryl-3',4'-trihydroxy-2'-oxopentyl)-amino-4-oxopyrimidine (R05048, EC 3.5.4.16). Catalysed by GTP cyclohydrolase IA: folE; GTP cyclohydrolase IB: folE2.
4. 2,5-Diamino-6-(5'-triphosphoryl-3',4'-trihydroxy-2'-oxopentyl)-amino-4-oxopyrimidine => 7,8-Dihydroneopterin 3'-triphosphate. 7,8-Dihydroneopterin 3'-triphosphate + H2O <=> 2,5-Diamino-6-(5'-triphosphoryl-3',4'-trihydroxy-2'-oxopentyl)-amino-4-oxopyrimidine (R04639, EC 3.5.4.16). Catalysed by GTP cyclohydrolase IA: folE; GTP cyclohydrolase IB: folE2.
5. 7,8-Dihydroneopterin 3'-triphosphate => 6-Carboxy-5,6,7,8-tetrahydropterin. 7,8-Dihydroneopterin 3'-triphosphate + H2O <=> 6-Carboxy-5,6,7,8-tetrahydropterin + Acetaldehyde + Triphosphate (R09959, EC 4.1.2.50). Catalysed by 6-pyruvoyltetrahydropterin/6-carboxytetrahydropterin synthase: queD (L1P09_09790).
6. 6-Carboxy-5,6,7,8-tetrahydropterin => 7-Carboxy-7-carbaguanine. 6-Carboxy-5,6,7,8-tetrahydropterin <=> 7-Carboxy-7-carbaguanine + Ammonia (R10002, EC 4.3.99.3). Catalysed by 7-carboxy-7-deazaguanine synthase: queE (L1P09_18965).
7. 7-Carboxy-7-carbaguanine => 7-Cyano-7-carbaguanine. 2 ATP + Ammonia + 7-Carboxy-7-carbaguanine <=> 2 AMP + 2 Diphosphate + 7-Cyano-7-carbaguanine (R09978, EC 6.3.4.20). Catalysed by 7-cyano-7-deazaguanine synthase: queC (L1P09_18960).
8. 7-Cyano-7-carbaguanine => 7-Aminomethyl-7-carbaguanine. 7-Aminomethyl-7-carbaguanine + 2 NADP+ <=> 7-Cyano-7-carbaguanine + 2 NADPH + 2 H+ (R07605, EC 1.7.1.13). Catalysed by 7-cyano-7-deazaguanine reductase: queF (L1P09_07995).

[Molybdenum cofactor biosynthesis, GTP => molybdenum cofactor (module M00880, complete in this genome)]
1. GTP => (8S)-3',8-Cyclo-7,8-dihydroguanosine 5'-triphosphate. GTP + S-Adenosyl-L-methionine + Reduced acceptor <=> (8S)-3',8-Cyclo-7,8-dihydroguanosine 5'-triphosphate + 5'-Deoxyadenosine + L-Methionine + Acceptor (R09394, EC 4.1.99.22). Catalysed by GTP 3',8-cyclase: moaA (L1P09_18255), L1P09_18405.
2. (8S)-3',8-Cyclo-7,8-dihydroguanosine 5'-triphosphate => Precursor Z. (8S)-3',8-Cyclo-7,8-dihydroguanosine 5'-triphosphate + H2O <=> Precursor Z + Diphosphate (R11372, EC 4.6.1.17). Catalysed by cyclic pyranopterin monophosphate synthase: moaC (L1P09_20830).
3. Precursor Z => Molybdopterin. Precursor Z + 2 Thiocarboxy-[sulfur-carrier protein] <=> Molybdopterin + 2 Sulfur-carrier protein (R09395, EC 2.8.1.12). Catalysed by molybdopterin synthase catalytic subunit: moaE (L1P09_20820).
4. Molybdopterin => Adenylated molybdopterin. ATP + Molybdopterin <=> Diphosphate + Adenylated molybdopterin (R09726, EC 2.7.7.75). Catalysed by molybdopterin adenylyltransferase: moaB (L1P09_07815), moaB (L1P09_18265).
5. Adenylated molybdopterin => Molybdoenzyme molybdenum cofactor. Adenylated molybdopterin + Molybdate <=> Molybdoenzyme molybdenum cofactor + AMP + H2O (R09735, EC 2.10.1.1). Catalysed by molybdopterin molybdotransferase: L1P09_07820.

[Tetrahydrofolate biosynthesis, GTP => THF (module M00126, partly present)]
1. GTP => Formamidopyrimidine nucleoside triphosphate. Reaction R00428 (folE, folE2), as in step 1 of module M00988.
2. Formamidopyrimidine nucleoside triphosphate => 2,5-Diaminopyrimidine nucleoside triphosphate. Reaction R05046 (folE, folE2), as in step 2 of module M00988.
3. 2,5-Diaminopyrimidine nucleoside triphosphate => 2,5-Diamino-6-(5'-triphosphoryl-3',4'-trihydroxy-2'-oxopentyl)-amino-4-oxopyrimidine. Reaction R05048 (folE, folE2), as in step 3 of module M00988.
4. 2,5-Diamino-6-(5'-triphosphoryl-3',4'-trihydroxy-2'-oxopentyl)-amino-4-oxopyrimidine => 7,8-Dihydroneopterin 3'-triphosphate. Reaction R04639 (folE, folE2), as in step 4 of module M00988.
5. 7,8-Dihydroneopterin 3'-triphosphate => Dihydroneopterin phosphate. Reaction R04638. No gene is listed for this step.
6. Dihydroneopterin phosphate => 7,8-Dihydroneopterin. Reaction R04621. No gene is listed for this step.
7. 7,8-Dihydroneopterin => 6-(Hydroxymethyl)-7,8-dihydropterin. 7,8-Dihydroneopterin <=> Glycolaldehyde + 6-(Hydroxymethyl)-7,8-dihydropterin (R03504, EC 4.1.2.25). Catalysed by 7,8-dihydroneopterin aldolase/epimerase/oxygenase: folB (L1P09_01840).
8. 6-(Hydroxymethyl)-7,8-dihydropterin => 6-Hydroxymethyl-7,8-dihydropterin diphosphate. ATP + 6-(Hydroxymethyl)-7,8-dihydropterin <=> AMP + 6-Hydroxymethyl-7,8-dihydropterin diphosphate (R03503, EC 2.7.6.3). Catalysed by 2-amino-4-hydroxy-6-hydroxymethyldihydropteridine diphosphokinase: folK (L1P09_01845), folK (L1P09_21595).
9. From the product of step 7: 6-(Hydroxymethyl)-7,8-dihydropterin => Dihydropteroate. 6-(Hydroxymethyl)-7,8-dihydropterin + 4-Aminobenzoate <=> Dihydropteroate + H2O (R03066, EC 2.5.1.15). Catalysed by dihydropteroate synthase: folP (L1P09_21705); dihydropteroate synthase type 1: sul1 (L1P09_08565), sul1 (L1P09_12625), folP (L1P09_12670), folP (L1P09_25425), sul1 (L1P09_25560).
10. From the product of step 8: 6-Hydroxymethyl-7,8-dihydropterin diphosphate => Dihydropteroate. 6-Hydroxymethyl-7,8-dihydropterin diphosphate + 4-Aminobenzoate <=> Diphosphate + Dihydropteroate (R03067, EC 2.5.1.15). Catalysed by dihydropteroate synthase: folP; dihydropteroate synthase type 1: sul1, folP.
11. Dihydropteroate => Dihydrofolate. ATP + Dihydropteroate + L-Glutamate <=> ADP + Orthophosphate + Dihydrofolate (R02237, EC 6.3.2.12, 6.3.2.17). Catalysed by dihydrofolate synthase / folylpolyglutamate synthase: folC (L1P09_07010).
12. Dihydrofolate <=> Tetrahydrofolate. Tetrahydrofolate + NAD+ <=> Dihydrofolate + NADH + H+ (R00936, EC 1.5.1.3). Catalysed by dihydrofolate reductase: L1P09_23875; dihydromonapterin reductase / dihydrofolate reductase: folM (L1P09_21205); dihydrofolate reductase (trimethoprim resistance protein): dfrA27 (L1P09_25450). Alternatively: Tetrahydrofolate + NADP+ <=> Dihydrofolate + NADPH + H+ (R00939, EC 1.5.1.3). Catalysed by dihydrofolate reductase: L1P09_23875; dihydromonapterin reductase / dihydrofolate reductase: folM; dihydrofolate reductase (trimethoprim resistance protein): dfrA27.

[Further reactions]
* GTP => 2,5-Diamino-6-(5-phospho-D-ribosylamino)pyrimidin-4(3H)-one. GTP + 4 H2O <=> Formate + 2,5-Diamino-6-(5-phospho-D-ribosylamino)pyrimidin-4(3H)-one + 2 Orthophosphate (R00425, EC 3.5.4.25). Catalysed by GTP cyclohydrolase II: ribA (L1P09_02520); 3,4-dihydroxy 2-butanone 4-phosphate synthase / GTP cyclohydrolase II: L1P09_02490, L1P09_14830.
* 7,8-Dihydroneopterin 3'-triphosphate => 6-Pyruvoyltetrahydropterin. 7,8-Dihydroneopterin 3'-triphosphate <=> 6-Pyruvoyltetrahydropterin + Triphosphate (R04286, EC 4.2.3.12). Catalysed by 6-pyruvoyltetrahydropterin/6-carboxytetrahydropterin synthase: queD.
* 7,8-Dihydroneopterin => 7,8-Dihydroxanthopterin. 7,8-Dihydroneopterin + Oxygen <=> 7,8-Dihydroxanthopterin + Formate + Glycolaldehyde (R11037, EC 1.13.11.81). Catalysed by 7,8-dihydroneopterin aldolase/epimerase/oxygenase: folB.
* 7,8-Dihydroneopterin <=> 7,8-Dihydromonapterin (R11073, EC 5.1.99.8). Catalysed by 7,8-dihydroneopterin aldolase/epimerase/oxygenase: folB.
* 7,8-Dihydromonapterin => 5,6,7,8-Tetrahydromonapterin. 5,6,7,8-Tetrahydromonapterin + NADP+ <=> 7,8-Dihydromonapterin + NADPH + H+ (R11019, EC 1.5.1.50). Catalysed by dihydromonapterin reductase / dihydrofolate reductase: folM.
* Dihydrofolate <=> Folate. Dihydrofolate + NAD+ <=> Folate + NADH + H+ (R02235, EC 1.5.1.3). Catalysed by dihydrofolate reductase: L1P09_23875; dihydrofolate reductase (trimethoprim resistance protein): dfrA27.
* Folate => Tetrahydrofolate. Tetrahydrofolate + 2 NAD+ <=> Folate + 2 NADH + 2 H+ (R00937, EC 1.5.1.3). Catalysed by dihydrofolate reductase: L1P09_23875; dihydrofolate reductase (trimethoprim resistance protein): dfrA27.
* Tetrahydrofolate <=> THF-L-glutamate. ATP + Tetrahydrofolate + L-Glutamate <=> ADP + Orthophosphate + THF-L-glutamate (R00942, EC 6.3.2.17). Catalysed by dihydrofolate synthase / folylpolyglutamate synthase: folC.
* Folate => Tetrahydrofolate. Tetrahydrofolate + 2 NADP+ <=> Folate + 2 NADPH + 2 H+ (R00940, EC 1.5.1.3). Catalysed by dihydrofolate reductase: L1P09_23875; dihydrofolate reductase (trimethoprim resistance protein): dfrA27.
* Dihydrofolate <=> Folate. Dihydrofolate + NADP+ <=> Folate + NADPH + H+ (R02236, EC 1.5.1.3). Catalysed by dihydrofolate reductase: L1P09_23875; dihydrofolate reductase (trimethoprim resistance protein): dfrA27.
* Tetrahydrobiopterin => 4a-Hydroxytetrahydrobiopterin. L-Phenylalanine + Tetrahydrobiopterin + Oxygen <=> L-Tyrosine + 4a-Hydroxytetrahydrobiopterin (R07211, EC 1.14.16.1). Catalysed by phenylalanine-4-hydroxylase: phhA (L1P09_17720).
* 4a-Hydroxytetrahydrobiopterin => Dihydrobiopterin. 4a-Hydroxytetrahydrobiopterin <=> Dihydrobiopterin + H2O (R04734, EC 4.2.1.96). Catalysed by 4a-hydroxytetrahydrobiopterin dehydratase: L1P09_17725.
* 7,8-Dihydrobiopterin => Tetrahydrobiopterin. Tetrahydrobiopterin + NADP+ <=> 7,8-Dihydrobiopterin + NADPH + H+ (R11765, EC 1.5.1.3). Catalysed by dihydrofolate reductase: L1P09_23875.
* Molybdoenzyme molybdenum cofactor => Guanylyl molybdenum cofactor. Molybdoenzyme molybdenum cofactor + GTP <=> Guanylyl molybdenum cofactor + Diphosphate (R11581, EC 2.7.7.77). Catalysed by molybdenum cofactor guanylyltransferase: mobA (L1P09_13960).
* Molybdoenzyme molybdenum cofactor => Cytidylyl molybdenum cofactor. Molybdoenzyme molybdenum cofactor + CTP <=> Cytidylyl molybdenum cofactor + Diphosphate (R11582, EC 2.7.7.76). Catalysed by molybdenum cofactor cytidylyltransferase: L1P09_16750.
* Chorismate => 4-Amino-4-deoxychorismate. Chorismate + L-Glutamine <=> 4-Amino-4-deoxychorismate + L-Glutamate (R01716, EC 2.6.1.85). Catalysed by para-aminobenzoate synthetase component I: pabB (L1P09_09730).
* 4-Amino-4-deoxychorismate => 4-Aminobenzoate. 4-Amino-4-deoxychorismate <=> 4-Aminobenzoate + Pyruvate (R05553, EC 4.1.3.38). Catalysed by 4-amino-4-deoxychorismate lyase: pabC (L1P09_18435).
* THF-polyglutamate <=> THF-polyglutamate. ATP + THF-polyglutamate(n) + L-Glutamate <=> ADP + Orthophosphate + THF-polyglutamate(n+1) (R04241, EC 6.3.2.17). Catalysed by dihydrofolate synthase / folylpolyglutamate synthase: folC.

[Modules complete in this genome]
* Molybdenum cofactor biosynthesis, GTP => molybdenum cofactor (M00880)
* PreQ1 biosynthesis, GTP => 7-Aminomethyl-7-deazaguanine (M00988)
